Organism: Dialister succinatiphilus YIT 11850
Category: Metabolite Pathway / Metabolic
Propagated by homology from SMP0001900

Reactions among these elements:
1. Hydrogen Ion + NADPH + Ammonia <=> Water + NADP + L-Glutamic acid; catalyst: glutamate dehydrogenase
2. Oxoglutaric acid + NADPH + Ammonium + Hydrogen Ion => L-Glutamic acid + Water + NADP; catalyst: glutamate dehydrogenase, Glutamate dehydrogenase
3. Oxoglutaric acid + NADPH + Ammonia => NADP + Water + L-Glutamic acid; catalyst: Glutamate dehydrogenase

Proteins:
Transporter; Glutamate dehydrogenase; Acetylglutamate kinase; Membrane protein; ABC transporter

Genes in the diagram:
HMPREF9453_00431, HMPREF9453_01765, HMPREF9453_02073, argB, HMPREF9453_02041, HMPREF9453_00368, HMPREF9453_00615, HMPREF9453_00049

Compounds and other labels in the diagram:
3-Cyano-L-alanine; ABC Transporter; Acetyl-CoA; Adenosine diphosphate; Adenosine triphosphate; Ammonia; Ammonium; Coenzyme A; Hydrogen Ion; L-Glutamic acid; L-Glutamine; N-Acetyl-L-alanine; N-Acetyl-L-glutamic acid; NADP; NADPH; Ornithine; Oxoglutaric acid; Phosphate; Protein; Water; γ-Glutamyl-β-cyanoalanine

Pathway: L-glutamate metabolism II (SMP0533154)